A KEGG organism pathway
Organism: Metallosphaera cuprina (Prokaryotes > Archaea > Thermoproteota > Metallosphaera)
Derived from the reference map by orthology, which does not show that the pathway is active here.

Reactions
* Crotonoyl-CoA => (S)-3-Hydroxybutanoyl-CoA. (S)-3-Hydroxybutanoyl-CoA <=> Crotonoyl-CoA + H2O (R03026, EC 4.2.1.17). Catalysed by enoyl-CoA hydratase: Mcup_1693.
* Acetoacetyl-CoA => Acetyl-CoA. 2 Acetyl-CoA <=> CoA + Acetoacetyl-CoA (R00238, EC 2.3.1.9). Catalysed by acetyl-CoA C-acetyltransferase: Mcup_1683, Mcup_1798, Mcup_1799, Mcup_1437, Mcup_1691, Mcup_0582, Mcup_0956.
* Enzyme N6-(dihydrolipoyl)lysine => Enzyme N6-(lipoyl)lysine. Enzyme N6-(dihydrolipoyl)lysine + NAD+ <=> Enzyme N6-(lipoyl)lysine + NADH + H+ (R07618, EC 1.8.1.4). Catalysed by dihydrolipoyl dehydrogenase: Mcup_0313, Mcup_0278, Mcup_0680, Mcup_1163.

This pathway is Lysine degradation - Metallosphaera cuprina.
KEGG pathway mcn00310
Class: Metabolism > Amino acid metabolism
